Clusters of the STRING functional association network
Organism: Zea mays
Each line gives the genes, then the name.

LOC103645961, A0A1D6FPD4, A0A1D6IYT3, A0A1D6KBX9, A0A1D6MWR1, B6TAW2_MAIZE -> Mixed, incl. DNAJ-containing protein, X-domain, and Anion-transporting ATPase-like domain
A0A1D6DVR3, LOC103633383, A0A1D6IXZ9, A0A1D6NC23, A0A1D6QHB6, B4FYK4_MAIZE -> Receptor-like cytosolic serine/threonine-protein kinase RBK1/2/STUNTED, and mRNA stabilization
A0A1D6F9F3, A0A1D6GJ84, A0A1D6GJ85, A0A1D6GJA0, A0A1D6L5G6 -> Receptor-like protein kinase ANXUR1-like, and Plasma membrane bounded cell projection
Cl20369_1, Pco142867, B4FLA8_MAIZE, Cl8313_1(654), B6UGF3_MAIZE -> AWPM-19-like
A0A1D6FJA2, A0A1D6ICD0, LOC103637226, A0A1D6LGK0, LOC103651227, LOC103638307 -> Mixed, incl. Peptidoglycan binding, and LysM domain receptor kinase CERK1/LYK3-like
A0A1D6EHH9, A0A1D6EHI0, A0A1D6EL23, A0A1D6ETC5, A0A1D6EZJ2, A0A1D6HLZ7, A0A1D6K098, A0A1D6KBT5, A0A1D6KC72, A0A1D6KE05, A0A1D6KWG1, A0A1D6LHF6, A0A1D6MYA1, A0A1D6N591, A0A1D6PG39, A0A1D6PR52, A0A1D6PRL4, A0A1D6QTK7, LOC100276770, A0A1R3LQ15, B4FAC1_MAIZE, B4FI30_MAIZE, B4FLZ5_MAIZE, B4FU57_MAIZE, CL13054_1, B4FXJ7_MAIZE, Cl27844_1, B6THD0_MAIZE, Pco116085, B8A0X5_MAIZE, IDP27 -> Mixed, incl. Preribosome, small subunit precursor, and RIO-like kinase
LOC103629309, A0A1D6EGF8, A0A1D6EVK8, LOC107403072, A0A1D6H1J1, A0A1D6HWN3, A0A1D6JD61, A0A1D6KCC0, A0A1D6KII5, A0A1D6KP78, A0A1D6KP79, A0A1D6KX46, A0A1D6LL84, Umc1796, A0A1D6LY07, A0A1D6MX11, A0A1D6P597, A0A1D6Q1G4, A0A1X7YIJ1, K7TN25_MAIZE, K7TZI8_MAIZE, K7V3S6_MAIZE, K7W2Z4_MAIZE -> Mixed, incl. K-box region, and Expansin, cellulose-binding-like domain superfamily
LOC103629309, A0A1D6EGF8, A0A1D6EVK8, LOC107403072, A0A1D6H1J1, A0A1D6HWN3, A0A1D6JD61, A0A1D6KII5, A0A1D6KX46, Umc1796, A0A1D6LY07, A0A1D6P597, A0A1D6Q1G4, A0A1X7YIJ1, K7TN25_MAIZE, K7TZI8_MAIZE, K7V3S6_MAIZE, K7W2Z4_MAIZE -> Mixed, incl. Expansin, cellulose-binding-like domain superfamily, and Psb28 protein
LOC103629309, A0A1D6EGF8, A0A1D6EVK8, LOC107403072, A0A1D6JD61, A0A1D6KX46, Umc1796, A0A1D6LY07, A0A1D6P597, A0A1X7YIJ1, K7TN25_MAIZE, K7TZI8_MAIZE, K7W2Z4_MAIZE -> Mixed, incl. Psb28 protein, and Expansin, cellulose-binding-like domain superfamily
LOC103629309, A0A1D6EGF8, A0A1D6EVK8, LOC107403072, Umc1796, A0A1D6LY07, A0A1X7YIJ1, K7W2Z4_MAIZE -> Mixed, incl. Psb28 protein, and Zinc/iron permease, fungal/plant
A0A1D6EL23, A0A1D6ETC5, A0A1D6EZJ2, A0A1D6HLZ7, A0A1D6K098, A0A1D6KBT5, A0A1D6KC72, A0A1D6KE05, A0A1D6KWG1, A0A1D6LHF6, A0A1D6MYA1, A0A1D6N591, A0A1D6PR52, LOC100276770, A0A1R3LQ15, B4FU57_MAIZE, CL13054_1, Cl27844_1, B6THD0_MAIZE, Pco116085, B8A0X5_MAIZE, IDP27 -> Preribosome, small subunit precursor, and RIO-like kinase
A0A1D6JD61, A0A1D6KX46, A0A1D6P597, K7TN25_MAIZE, K7TZI8_MAIZE -> Major pollen allergen Lol pI, and MAP kinase activity
A0A1D6DQ67, Pco067729, TIDP3424, A0A1D6E3G8, A0A1D6EGI1, LOC100191164, A0A1D6EIK1, A0A1D6EQ39, A0A1D6EZR5, Pco106628(471), A0A1D6FM82, A0A1D6FN77, A0A1D6FQ46, IDP77, A0A1D6FT73, A0A1D6FW23, A0A1D6FXL3, A0A1D6G8W8, A0A1D6GIW2, A0A1D6GJU4, A0A1D6HQ91, A0A1D6I1F3, A0A1D6I4U2, A0A1D6ICJ7, A0A1D6IXI9, A0A1D6K5G2, LOC100280360, A0A1D6L2J5, A0A1D6LG70, A0A1D6LI53, A0A1D6MHZ7, A0A1D6MVJ6, A0A1D6N1N0, A0A1D6N7V3, A0A1D6NLB5, A0A1D6P4S6, A0A1D6PVR4, A0A1D6Q3D8, A0A1D6Q4M5, A0A1D6Q8K1, A0A1D6QA12, B6SRT1_MAIZE, B6SZE1_MAIZE, B6TBL6_MAIZE, B6U3Q6_MAIZE, B6U9F2_MAIZE, C0HGU8_MAIZE, C0PHA7_MAIZE, C0PNI9_MAIZE, C4IZF7_MAIZE, K7UTW7_MAIZE -> Mixed, incl. Peptidyl-threonine modification, and Extension to Ser/Thr-type protein kinases
A0A1D6EL23, A0A1D6ETC5, A0A1D6EZJ2, A0A1D6HLZ7, A0A1D6KWG1, A0A1D6LHF6, A0A1D6MYA1, A0A1D6N591, A0A1D6PR52, LOC100276770, A0A1R3LQ15, B4FU57_MAIZE, CL13054_1, Cl27844_1, B6THD0_MAIZE, B8A0X5_MAIZE, IDP27 -> Preribosome, small subunit precursor, and RIO-like kinase
A0A1D6DQ67, TIDP3424, A0A1D6E3G8, A0A1D6EGI1, LOC100191164, A0A1D6EIK1, A0A1D6EQ39, A0A1D6EZR5, Pco106628(471), A0A1D6FN77, IDP77, A0A1D6FT73, A0A1D6FW23, A0A1D6GIW2, A0A1D6GJU4, A0A1D6HQ91, A0A1D6I1F3, A0A1D6I4U2, A0A1D6ICJ7, A0A1D6IXI9, A0A1D6K5G2, LOC100280360, A0A1D6LG70, A0A1D6LI53, A0A1D6MHZ7, A0A1D6MVJ6, A0A1D6N1N0, A0A1D6N7V3, A0A1D6NLB5, A0A1D6P4S6, A0A1D6PVR4, A0A1D6Q3D8, A0A1D6Q4M5, A0A1D6Q8K1, A0A1D6QA12, B6SRT1_MAIZE, B6SZE1_MAIZE, B6TBL6_MAIZE, B6U3Q6_MAIZE, B6U9F2_MAIZE, C0HGU8_MAIZE, C0PHA7_MAIZE, C0PNI9_MAIZE, C4IZF7_MAIZE, K7UTW7_MAIZE -> Mixed, incl. Extension to Ser/Thr-type protein kinases, and Signaling by Hippo
A0A1D6DQ67, TIDP3424, A0A1D6E3G8, A0A1D6EGI1, LOC100191164, A0A1D6EIK1, A0A1D6EZR5, Pco106628(471), A0A1D6FN77, IDP77, A0A1D6FT73, A0A1D6FW23, A0A1D6GIW2, A0A1D6GJU4, A0A1D6HQ91, A0A1D6I4U2, A0A1D6ICJ7, A0A1D6IXI9, A0A1D6K5G2, LOC100280360, A0A1D6LI53, A0A1D6MHZ7, A0A1D6MVJ6, A0A1D6N1N0, A0A1D6N7V3, A0A1D6NLB5, A0A1D6P4S6, A0A1D6PVR4, A0A1D6Q3D8, A0A1D6Q4M5, A0A1D6Q8K1, A0A1D6QA12, B6SRT1_MAIZE, B6SZE1_MAIZE, B6TBL6_MAIZE, B6U9F2_MAIZE, C0HGU8_MAIZE, C0PHA7_MAIZE, C0PNI9_MAIZE, C4IZF7_MAIZE -> Mixed, incl. Extension to Ser/Thr-type protein kinases, and Signaling by Hippo
A0A1D6DQ67, A0A1D6E3G8, LOC100191164, A0A1D6EZR5, Pco106628(471), IDP77, A0A1D6FT73, A0A1D6FW23, A0A1D6GJU4, A0A1D6HQ91, A0A1D6I4U2, A0A1D6ICJ7, A0A1D6IXI9, A0A1D6K5G2, LOC100280360, A0A1D6LI53, A0A1D6MHZ7, A0A1D6MVJ6, A0A1D6N1N0, A0A1D6N7V3, A0A1D6NLB5, A0A1D6P4S6, A0A1D6PVR4, A0A1D6Q3D8, A0A1D6Q4M5, A0A1D6Q8K1, A0A1D6QA12, B6SRT1_MAIZE, B6SZE1_MAIZE, B6TBL6_MAIZE, B6U9F2_MAIZE, C0HGU8_MAIZE, C0PHA7_MAIZE, C0PNI9_MAIZE, C4IZF7_MAIZE -> Mixed, incl. Signaling by Hippo, and Extension to Ser/Thr-type protein kinases
A0A1D6DQ67, LOC100191164, A0A1D6EZR5, A0A1D6FT73, A0A1D6FW23, A0A1D6HQ91, A0A1D6I4U2, A0A1D6ICJ7, A0A1D6K5G2, A0A1D6LI53, A0A1D6MHZ7, A0A1D6MVJ6, A0A1D6N1N0, A0A1D6NLB5, A0A1D6PVR4, A0A1D6Q3D8, A0A1D6Q4M5, A0A1D6Q8K1, A0A1D6QA12, B6TBL6_MAIZE, B6U9F2_MAIZE, C0HGU8_MAIZE, C0PNI9_MAIZE, C4IZF7_MAIZE -> Mixed, incl. Signaling by Hippo, and Extension to Ser/Thr-type protein kinases
A0A1D6DQ67, LOC100191164, A0A1D6EZR5, A0A1D6HQ91, A0A1D6I4U2, A0A1D6ICJ7, A0A1D6LI53, A0A1D6MHZ7, A0A1D6MVJ6, A0A1D6N1N0, A0A1D6NLB5, A0A1D6PVR4, A0A1D6Q3D8, A0A1D6Q4M5, A0A1D6Q8K1, A0A1D6QA12, B6TBL6_MAIZE, B6U9F2_MAIZE, C0PNI9_MAIZE -> Mixed, incl. Signaling by Hippo, and Protein furry/Tao3/Mor2
A0A1D6ETC5, A0A1D6EZJ2, A0A1D6LHF6, A0A1D6MYA1, A0A1D6N591, LOC100276770, B4FU57_MAIZE, Cl27844_1, B6THD0_MAIZE, B8A0X5_MAIZE, IDP27 -> Mixed, incl. RIO kinase, and RNA-binding protein NOB1
A0A1D6DQ67, A0A1D6EZR5, A0A1D6HQ91, A0A1D6I4U2, A0A1D6ICJ7, A0A1D6LI53, A0A1D6PVR4, A0A1D6Q3D8, A0A1D6Q4M5, A0A1D6Q8K1, A0A1D6QA12, B6U9F2_MAIZE -> Mixed, incl. Signaling by Hippo, and Protein furry/Tao3/Mor2
A0A1D6EZR5, A0A1D6HQ91, A0A1D6I4U2, A0A1D6ICJ7, A0A1D6Q4M5, A0A1D6QA12 -> Mixed, incl. Protein furry/Tao3/Mor2, and Mo25-like
A0A1D6EZJ2, A0A1D6MYA1, LOC100276770, B8A0X5_MAIZE, IDP27 -> Mixed, incl. Rio2, N-terminal, and RNA-binding protein NOB1
A0A1D6E3G8, Pco106628(471), IDP77, A0A1D6GJU4, A0A1D6N7V3, C0PHA7_MAIZE -> Protein kinase, C-terminal, and Peptidyl-threonine modification
A0A1D6EQ39, A0A1D6I1F3, A0A1D6LG70, B6U3Q6_MAIZE, K7UTW7_MAIZE -> Peptidyl-threonine modification, and MAP kinase kinase kinase activity
A0A1D6HHB9, A0A1D6JDK3, LOC100381573, A0A1D6L1R5, A0A1D6L6D6, C4J3Q4_MAIZE -> Mixed, incl. Peptidyl-threonine modification, and AGC-kinase, C-terminal
MADS62, A0A1D6GZJ9, A0A1D6J3B0, A0A1D6JZ64, LOC103631598, A0A1D6MFZ8, LOC100383076, A0A1D6PE55 -> Mixed, incl. Ribosome disassembly, and Peptidyl-threonine modification
A0A1D6LHF6, A0A1D6N591, B4FU57_MAIZE, Cl27844_1, B6THD0_MAIZE -> Mixed, incl. Rio2, N-terminal, and AARP2CN (NUC121) domain
A0A1D6DXH9, A0A1D6DZ56, A0A1D6E1L9, A0A1D6EBF7, LOC103647393, A0A1D6EVF6, LOC103647731, A0A1D6F4L9, A0A1D6F7Y0, A0A1D6FLE8, A0A1D6FM22, A0A1D6FU48, LOC103627978, A0A1D6GGS5, LOC103626520, LOC103627693, Cl17982_1a, LOC103633129, A0A1D6IE36, A0A1D6J5W1, A0A1D6J6R9, LOC103641660, MLO-3, A0A1D6JP53, A0A1D6JP54, A0A1D6KBA7, A0A1D6KDV9, A0A1D6KTM6, A0A1D6L2J1, A0A1D6L570, LOC103629079, A0A1D6MR51, A0A1D6N2B6, A0A1D6N7L2, LOC103651056, LOC103643016, Cl4501_1, A0A1D6P493, A0A1D6Q1S6, A0A1D6Q5U2, A0A1D6QLC9, A0A1D6QLD0, A0A1D6QLY8, A0A1R3NDP5, B4FEH3_MAIZE, IDP507, C0HET0_MAIZE, C0HIB0_MAIZE, C0P6S9_MAIZE, C0PFF9_MAIZE, C4IZ13_MAIZE, C4J0R1_MAIZE, K7U2L5_MAIZE, K7UY48_MAIZE, K7VKG9_MAIZE -> Mixed, incl. Protein phosphatase 1 binding, and Cellular response to reactive nitrogen species
A0A1D6DXH9, A0A1D6DZ56, A0A1D6EBF7, LOC103647393, A0A1D6EVF6, LOC103647731, A0A1D6F4L9, A0A1D6FLE8, A0A1D6FM22, LOC103627693, Cl17982_1a, LOC103633129, A0A1D6IE36, A0A1D6J5W1, A0A1D6J6R9, LOC103641660, MLO-3, A0A1D6JP53, A0A1D6JP54, A0A1D6KBA7, A0A1D6KTM6, A0A1D6L2J1, LOC103629079, A0A1D6MR51, A0A1D6N7L2, LOC103651056, Cl4501_1, A0A1D6Q1S6, A0A1D6Q5U2, A0A1D6QLC9, A0A1D6QLD0, A0A1R3NDP5, IDP507, C0HET0_MAIZE, C4IZ13_MAIZE, C4J0R1_MAIZE, K7UY48_MAIZE, K7VKG9_MAIZE -> Mixed, incl. Protein phosphatase 1 binding, and Microtubule-associated protein 70
A0A1D6DZ56, A0A1D6EVF6, A0A1D6FM22, Cl17982_1a, LOC103633129, A0A1D6JP54, A0A1D6KTM6, A0A1D6N7L2, LOC103651056, Cl4501_1, A0A1D6Q1S6, A0A1R3NDP5, IDP507, C0HET0_MAIZE, C4IZ13_MAIZE, K7UY48_MAIZE -> Mixed, incl. Microtubule-associated protein 70, and Protein-lysine N-methyltransferase Efm4/METTL10
A0A1D6DZ56, A0A1D6EVF6, A0A1D6FM22, LOC103633129, A0A1D6JP54, A0A1D6N7L2, LOC103651056, Cl4501_1, A0A1D6Q1S6, A0A1R3NDP5, C0HET0_MAIZE -> Mixed, incl. Alpha-L-arabinofuranosidase C-terminus, and Protein-lysine N-methyltransferase Efm4/METTL10
A0A1D6EVF6, A0A1D6FM22, LOC103633129, A0A1D6N7L2, LOC103651056 -> Mixed, incl. Protein PHOX1-4, and Domain present in VPS-27, Hrs and STAM
A0A1D6DXH9, A0A1D6EBF7, LOC103647393, LOC103647731, LOC103627693, A0A1D6IE36, A0A1D6J5W1, A0A1D6J6R9, LOC103641660, MLO-3, A0A1D6KBA7, A0A1D6L2J1, LOC103629079, A0A1D6Q5U2, A0A1D6QLC9, A0A1D6QLD0, C4J0R1_MAIZE, K7VKG9_MAIZE -> Mixed, incl. Protein phosphatase 1 binding, and Ctr copper transporter
A0A1D6DXH9, LOC103647393, LOC103647731, A0A1D6IE36, A0A1D6J5W1, LOC103641660, A0A1D6KBA7, A0A1D6L2J1, LOC103629079, A0A1D6QLD0, C4J0R1_MAIZE, K7VKG9_MAIZE -> Protein phosphatase 1 binding, and Gnk2-homologous domain
LOC103647731, A0A1D6J5W1, A0A1D6KBA7, LOC103629079, C4J0R1_MAIZE, K7VKG9_MAIZE -> SDHAF1, LYR domain, and Gnk2-homologous domain
A0A1D6E1L9, A0A1D6F7Y0, A0A1D6FU48, LOC103627978, A0A1D6GGS5, LOC103626520, A0A1D6KDV9, A0A1D6L570, A0A1D6N2B6, LOC103643016, A0A1D6P493, A0A1D6QLY8, B4FEH3_MAIZE, C0P6S9_MAIZE, C0PFF9_MAIZE, K7U2L5_MAIZE -> Mixed, incl. Fatty acid alpha-oxidation, and Replication factor-A protein 1, N-terminal
A0A1D6F7Y0, A0A1D6FU48, LOC103627978, A0A1D6KDV9, A0A1D6L570, A0A1D6N2B6, LOC103643016, A0A1D6P493, A0A1D6QLY8, C0P6S9_MAIZE, K7U2L5_MAIZE -> Mixed, incl. Haem peroxidase, animal-type, and Strigolactone metabolic process
A0A1D6F7Y0, A0A1D6KDV9, LOC103643016, C0P6S9_MAIZE, K7U2L5_MAIZE -> Mixed, incl. Animal haem peroxidase, and Strigolactone metabolic process
A0A1D6EL23, A0A1D6HLZ7, A0A1D6KWG1, A0A1D6PR52, A0A1R3LQ15, CL13054_1 -> Mixed, incl. Low temperature viability protein Ltv1, and RIO-like kinase
